MapMan bin: Enzyme classification > EC_1 oxidoreductases > EC_1.1 oxidoreductase acting on CH-OH group of donor
Species: Populus trichocarpa
Database: MapMan bin assignment (PLAZA 5.0)
Identifier: 50.1.1
Parent bin: Enzyme classification > EC_1 oxidoreductases

Genes assigned to this bin (142):
LOC112325627, Potri.011G163000, LOC127904024, LOC7487863, LOC7475058, LOC18105648, LOC7485205, LOC7489112, Potri.011G161300, Potri.009G063300, LOC7486674, LOC18095776, LOC7483557, LOC7464917, LOC7473873, LOC7462435, LOC18096065, LOC18109187, Potri.019G089366, Potri.005G039500, LOC7457662, LOC7496910, LOC7480408, LOC7488065, LOC112324789,
LOC7487271, Potri.011G162884, LOC7473431, Potri.011G162828, LOC7489116, LOC18104597, LOC18094015, LOC7480398, LOC7480399, LOC18103497, LOC127904025, LOC7480379, LOC7461754, LOC7488947, LOC7496945, Potri.001G463550, LOC7471468, LOC7480409, Potri.001G461500, LOC7460092, LOC127904995, Potri.011G162732, LOC18100202, LOC7489103, LOC7485160,
LOC7455614, LOC7467561, LOC7485161, LOC7466192, LOC7474828, LOC7480394, LOC18103450, LOC7475057, LOC7464575, LOC7461753, LOC127904996, LOC127904026, LOC18103480, Potri.002G156600, Potri.004G235600, LOC7487272, LOC127904744, Potri.011G162968, LOC7460239, LOC7462627, LOC7484898, LOC7483558, LOC7462131, LOC18109453, LOC112323330,
LOC112323872, LOC7487280, LOC7496647, LOC18103482, LOC7483556, LOC7489118, LOC7471680, LOC127903908, LOC7472693, LOC18099784, LOC7485684, LOC7489102, LOC7480403, LOC7480381, LOC7468338, LOC7494064, LOC7480383, LOC7471681, Potri.013G117532, LOC18103481, LOC18103509, LOC18103496, LOC7487666, LOC7480406, LOC7495648,
LOC18096028, Potri.001G462466, LOC112325985, Potri.011G162916, LOC7489115, LOC7465262, LOC18103477, LOC7484482, LOC7457587, LOC7463857, LOC7466325, Potri.013G026100, LOC7480401, LOC112324786, LOC7496648, Potri.007G049200, LOC7480417, LOC112323320, Potri.011G162900, LOC7468846, LOC18103499, LOC7465086, LOC18103511, LOC7489117, LOC7486524,
LOC7480418, LOC18106247, LOC18103449, LOC18109558, LOC7480348, LOC18096030, LOC7453739, LOC7487569, LOC18103478, LOC18098959, LOC127904994, LOC7465014, LOC7455876, Potri.001G461900, LOC18103495, LOC7489114, LOC18102370
